# beta-Lactam resistance - Aquipluma nitroreducens
KEGG pathway anf01501
Organism: Aquipluma nitroreducens (Prokaryotes > Bacteria > Bacteroidota > Aquipluma)
Projected from a reference pathway through KEGG orthologs, so not all of it need apply to this organism.
Class: Human Diseases > Drug resistance: antimicrobial

The beta-lactam antibiotics are the most widely used group of antibiotics, which exert their effect by interfering with the structural crosslinking of peptidoglycans in bacterial cell walls. Over the past decades, a rapid increase in the number of beta-lactam-resistant clinical isolates is observed. Bacterial resistance to beta-lactam antibiotics can be achieved by any of the following strategies: producing inactivating enzymes called beta-lactamases, altering the beta-lactam targets of penicillin-binding proteins (PBPs), reducing transport of beta-lactams into the periplasmic space via changes in porins, and using the mechanisms for exclusion of beta-lactams by way of efflux pumps. Resistance may result from intrinsic properties of organisms, through gene mutations, and through plasmid- and transposon-specified genes.

Interactions and regulation (reference wiring, genes placed by orthology)
* Key: -> activation, -| inhibition, => induced expression, =| repressed expression, --- binding, -+- dissociation, ..> indirect effect, -/- lost interaction, ... state change.
* AQPE_3361 [oxa] -| beta-Lactam antibiotics
* beta-Lactam antibiotics -| AQPE_1757 [mrcA]/AQPE_5009 [mrcA]; AQPE_3515 [mrdA]; AQPE_3033 [ftsI]; the complex of AQPE_1792 [acrB] group (AQPE_1792 [acrB], AQPE_1872 [acrB], AQPE_2096 [acrB], AQPE_2342 [acrB], AQPE_3344 [acrB], AQPE_4298 [acrB]) + AQPE_1791 [acrA] group (AQPE_1791 [acrA], AQPE_1871 [acrA], AQPE_2095 [acrA], AQPE_3343 [acrA], AQPE_4297 [acrA]) + AQPE_1790 [tolC] group (AQPE_1790 [tolC], AQPE_1932 [tolC], AQPE_2382 [tolC], AQPE_2560 [tolC], AQPE_2691 [tolC], AQPE_2919 [tolC], AQPE_3138 [tolC], AQPE_3345 [tolC], AQPE_3700 [tolC], AQPE_4296 [tolC], AQPE_2097 [oprM])
* beta-Lactam antibiotics -> AQPE_3733 [ampG] (indirect effect)
* beta-Lactam antibiotics -> AQPE_4514 [blaR1]

Genes
* AQPE_4514: regulatory sensor-transducer, BlaR1/MecR1 family [K02172]
* AQPE_1791: Co/Zn/Cd efflux system membrane fusion protein [K03585]
* AQPE_1871: Co/Zn/Cd efflux system membrane fusion protein [K03585]
* AQPE_2095: RND efflux membrane fusion protein [K03585]
* AQPE_3343: Co/Zn/Cd efflux system membrane fusion protein [K03585]
* AQPE_4297: Co/Zn/Cd efflux system membrane fusion protein [K03585]
* AQPE_3033: cell division protein FtsI [Peptidoglycan synthetase] [K03587; EC 3.4.16.4]
* AQPE_1757: monofunctional biosynthetic peptidoglycan transglycosylase [K05366; EC 2.4.99.28, 3.4.16.4]
* AQPE_5009: multimodular transpeptidase-transglycosylase [K05366; EC 2.4.99.28, 3.4.16.4]
* AQPE_3515: penicillin-binding protein 2 [K05515; EC 3.4.16.4]
* AQPE_3733: AmpG permease [K08218]
* AQPE_1790: outer membrane protein TolC [K12340]
* AQPE_1932: outer membrane efflux protein [K12340]
* AQPE_2382: outer membrane efflux protein precursor [K12340]
* AQPE_2560: type I secretion system, outer membrane component LapE [K12340]
* AQPE_2691: outer membrane efflux protein [K12340]
* AQPE_2919: RND efflux system, outer membrane lipoprotein CmeC [K12340]
* AQPE_3138: outer membrane protein TolC [K12340]
* AQPE_3345: agglutination protein [K12340]
* AQPE_3700: outer membrane component of tripartite multidrug resistance system [K12340]
* AQPE_4296: outer membrane efflux protein precursor [K12340]
* AQPE_3361: beta-lactamase [K17838; EC 3.5.2.6]
* AQPE_1792: RND multidrug efflux transporter [K18138]
* AQPE_1872: RND multidrug efflux transporter [K18138]
* AQPE_2096: RND efflux system, inner membrane transporter CmeB [K18138]
* AQPE_2342: cobalt-zinc-cadmium resistance protein CzcA [K18138]
* AQPE_3344: RND multidrug efflux transporter [K18138]
* AQPE_4298: acriflavin resistance protein [K18138]
* AQPE_2097: outer membrane protein oprM [K18139]
